Pathway: Glyoxylate and dicarboxylate metabolism - Actinacidiphila glaucinigra
KEGG pathway agla00630
Organism: Actinacidiphila glaucinigra (Prokaryotes > Bacteria > Actinomycetota > Actinacidiphila)
Projected from a reference pathway through KEGG orthologs, so not all of it need apply to this organism.
Class: Metabolism > Carbohydrate metabolism

Propanoyl-CoA metabolism, propanoyl-CoA => succinyl-CoA (module M00741, complete in this genome)
1) Propanoyl-CoA => (S)-Methylmalonyl-CoA. ATP + Propanoyl-CoA + HCO3- <=> ADP + Orthophosphate + (S)-Methylmalonyl-CoA (R01859, EC 6.4.1.3). Catalysed by acetyl-CoA/propionyl-CoA/long-chain acyl-CoA carboxylase, biotin carboxylase, biotin carboxyl carrier protein: OIE69_16745; propionyl-CoA/long-chain acyl-CoA carboxylase carboxyl transferase subunit: OIE69_16720; acyl-CoA carboxylase epsilon subunit: OIE69_16725.
2) (S)-Methylmalonyl-CoA => (R)-Methylmalonyl-CoA. (R)-Methylmalonyl-CoA <=> (S)-Methylmalonyl-CoA (R02765, EC 5.1.99.1). Catalysed by methylmalonyl-CoA/ethylmalonyl-CoA epimerase: mce (OIE69_14595).
3) (R)-Methylmalonyl-CoA <=> Succinyl-CoA (R00833, EC 5.4.99.2). Catalysed by methylmalonyl-CoA mutase: mutA (OIE69_32865), scpA (OIE69_32870); methylmalonyl-CoA mutase, N-terminal domain: OIE69_16965.

Glyoxylate cycle (module M00012, partly present)
1) Acetyl-CoA + Oxaloacetate <=> Citrate. Citrate + CoA <=> Acetyl-CoA + H2O + Oxaloacetate (R00351, EC 2.3.3.1). Catalysed by citrate synthase: OIE69_00220, OIE69_05110, OIE69_07920, OIE69_07925, OIE69_22845, OIE69_25560, OIE69_43000.
2) Citrate <=> cis-Aconitate. Citrate <=> cis-Aconitate + H2O (R01325, EC 4.2.1.3). Catalysed by aconitate hydratase A / 2-methylisocitrate dehydratase: acnA (OIE69_12050).
3) cis-Aconitate <=> Isocitrate. Isocitrate <=> cis-Aconitate + H2O (R01900, EC 4.2.1.3). Catalysed by aconitate hydratase A / 2-methylisocitrate dehydratase: acnA.
4) Isocitrate => Glyoxylate. Reaction R00479. No gene is listed for this step.
5) Acetyl-CoA + Glyoxylate => (S)-Malate. (S)-Malate + CoA <=> Acetyl-CoA + H2O + Glyoxylate (R00472, EC 2.3.3.9). Catalysed by malate synthase: aceB (OIE69_11210). Alternatively: L-Malyl-CoA <=> Acetyl-CoA + Glyoxylate (R00473, EC 4.1.3.24). Catalysed by malyl-CoA/(S)-citramalyl-CoA lyase: OIE69_13955. Then: L-Malyl-CoA + H2O <=> (S)-Malate + CoA (R10612). No gene is listed for this reaction.
6) (S)-Malate <=> Oxaloacetate. (S)-Malate + NAD+ <=> Oxaloacetate + NADH + H+ (R00342, EC 1.1.1.37). Catalysed by malate dehydrogenase: OIE69_17175.

Further reactions
Acetyl-CoA => Acetoacetyl-CoA. 2 Acetyl-CoA <=> CoA + Acetoacetyl-CoA (R00238, EC 2.3.1.9). Catalysed by acetyl-CoA C-acetyltransferase: OIE69_06845, OIE69_14590, OIE69_24115, OIE69_33095, OIE69_40260.
(2S)-Ethylmalonyl-CoA <=> (2R)-Ethylmalonyl-CoA (R09979, EC 5.1.99.1). Catalysed by methylmalonyl-CoA/ethylmalonyl-CoA epimerase: mce.
(2R)-Ethylmalonyl-CoA <=> (2S)-Methylsuccinyl-CoA (R09292, EC 5.4.99.63). Catalysed by ethylmalonyl-CoA mutase: OIE69_10750.
L-erythro-3-Methylmalyl-CoA => Propanoyl-CoA + Glyoxylate. Propanoyl-CoA + Glyoxylate <=> L-erythro-3-Methylmalyl-CoA (R00934, EC 4.1.3.24). Catalysed by malyl-CoA/(S)-citramalyl-CoA lyase: OIE69_13955.
2-Phosphoglycolate => Glycolate. 2-Phosphoglycolate + H2O <=> Glycolate + Orthophosphate (R01334, EC 3.1.3.18). Catalysed by phosphoglycolate phosphatase: OIE69_17455, OIE69_22705.
Glycolate + Oxygen <=> Glyoxylate + Hydrogen peroxide (R00475, EC 1.1.3.15). Catalysed by glycolate dehydrogenase FAD-linked subunit: OIE69_24835.
Hydrogen peroxide => Oxygen. 2 Hydrogen peroxide <=> Oxygen + 2 H2O (R00009, EC 1.11.1.6). Catalysed by catalase: OIE69_15540, OIE69_16335.
Glyoxylate + L-Glutamate => 2-Oxoglutarate + Glycine. Glycine + 2-Oxoglutarate <=> Glyoxylate + L-Glutamate (R00372, EC 2.6.1.-). Catalysed by 2-aminoadipate transaminase: OIE69_23195.
Glyoxylate => Glycine. L-Alanine + Glyoxylate <=> Pyruvate + Glycine (R00369, EC 2.6.1.-). Catalysed by 2-aminoadipate transaminase: OIE69_23195.
Glycine => L-Serine. 5,10-Methylenetetrahydrofolate + Glycine + H2O <=> Tetrahydrofolate + L-Serine (R00945, EC 2.1.2.1). Catalysed by glycine hydroxymethyltransferase: OIE69_08210, OIE69_14225, OIE69_14740, OIE69_17155, OIE69_41110.
Glycine => Ammonia. Glycine + Tetrahydrofolate + NAD+ <=> 5,10-Methylenetetrahydrofolate + Ammonia + CO2 + NADH + H+ (R01221, EC 1.4.1.27). Catalysed by glycine cleavage system P protein (glycine dehydrogenase): gcvP (OIE69_33365); dihydrolipoyl dehydrogenase: lpdA (OIE69_09345), lpdA (OIE69_10015), lpdA (OIE69_28400), lpdA (OIE69_35740); glycine cleavage system T protein (aminomethyltransferase): gcvT (OIE69_14215); glycine cleavage system H protein: gcvH (OIE69_14220).
Glyoxylate => 2-Hydroxy-3-oxopropanoate. 2 Glyoxylate <=> 2-Hydroxy-3-oxopropanoate + CO2 (R00013, EC 4.1.1.47). Catalysed by tartronate-semialdehyde synthase: gcl (OIE69_11300).
Formate <=> CO2. Formate + NAD+ <=> H+ + CO2 + NADH (R00519, EC 1.17.1.9). Catalysed by formate dehydrogenase major subunit: fdhF (OIE69_09960), fdnG (OIE69_38520); formate dehydrogenase iron-sulfur subunit: OIE69_09965, OIE69_38515; formate dehydrogenase subunit delta: OIE69_09955; formate dehydrogenase subunit gamma: OIE69_09970.
Oxalyl-CoA => Formyl-CoA. Oxalyl-CoA <=> Formyl-CoA + CO2 (R01908, EC 4.1.1.8). Catalysed by oxalyl-CoA decarboxylase: oxc (OIE69_09890).
Formyl-CoA => Oxalyl-CoA + Formate. Formyl-CoA + Oxalate <=> Formate + Oxalyl-CoA (R07290, EC 2.8.3.16). Catalysed by formyl-CoA transferase: frc (OIE69_09885), frc (OIE69_09995), frc (OIE69_10205).
2-Oxoglutarate + Glyoxylate => 2-Hydroxy-3-oxoadipate. 2-Hydroxy-3-oxoadipate + CO2 <=> 2-Oxoglutarate + Glyoxylate (R00474, EC 2.2.1.5). Catalysed by multifunctional 2-oxoglutarate metabolism enzyme: OIE69_15100, OIE69_36040.
Glycolate => Glyoxylate. Glycolate + Acceptor <=> Glyoxylate + Reduced acceptor (R00476, EC 1.1.99.14). Catalysed by glycolate dehydrogenase FAD-linked subunit: OIE69_24835.
L-Glutamate => L-Glutamine. ATP + L-Glutamate + Ammonia <=> ADP + Orthophosphate + L-Glutamine (R00253, EC 6.3.1.2). Catalysed by glutamine synthetase: OIE69_28095, OIE69_28250, glnA (OIE69_28335), OIE69_29675, OIE69_31460.
Hydroxypyruvate <=> 2-Hydroxy-3-oxopropanoate (R01394, EC 5.3.1.22). Catalysed by hydroxypyruvate isomerase: OIE69_11280.
D-Glycerate <=> 2-Hydroxy-3-oxopropanoate. D-Glycerate + NAD+ <=> 2-Hydroxy-3-oxopropanoate + NADH + H+ (R01745, EC 1.1.1.60). Catalysed by 2-hydroxy-3-oxopropionate reductase: OIE69_11285.
D-Glycerate <=> 2-Hydroxy-3-oxopropanoate. D-Glycerate + NADP+ <=> 2-Hydroxy-3-oxopropanoate + NADPH + H+ (R01747, EC 1.1.1.60). Catalysed by 2-hydroxy-3-oxopropionate reductase: OIE69_11285.
D-Glycerate => 2-Phospho-D-glycerate. D-Glycerate + ATP <=> 2-Phospho-D-glycerate + ADP (R08572, EC 2.7.1.165). Catalysed by glycerate 2-kinase: OIE69_10775.
Acetate => Acetyl-CoA. ATP + Acetate + CoA <=> AMP + Diphosphate + Acetyl-CoA (R00235, EC 6.2.1.1). Catalysed by acetyl-CoA synthetase: OIE69_11325, acs (OIE69_19620), acsA (OIE69_42205).
4-Hydroxy-2-oxoglutarate <=> Pyruvate + Glyoxylate (R00470, EC 4.1.3.42). Catalysed by 2-dehydro-3-deoxyphosphogluconate aldolase / (4S)-4-hydroxy-2-oxoglutarate aldolase: OIE69_11060, eda (OIE69_27700).
N-Formylderivatives => Formate. 10-Formyltetrahydrofolate + H2O <=> Formate + Tetrahydrofolate (R00944, EC 3.5.1.10). Catalysed by formyltetrahydrofolate deformylase: purU (OIE69_22875).

Modules complete in this genome
Propanoyl-CoA metabolism, propanoyl-CoA => succinyl-CoA (M00741)
Glycine cleavage system (M00621)
